Pathway: Butanoate metabolism - Acidovorax radicis
KEGG pathway arad00650
Organism: Acidovorax radicis (Prokaryotes > Bacteria > Betaproteobacteria > Acidovorax)
Derived from the reference map by orthology, which does not show that the pathway is active here.
Class: Metabolism > Carbohydrate metabolism

[Ketone body biosynthesis, acetyl-CoA => acetoacetate/3-hydroxybutyrate/acetone (module M00088, partly present)]
1) Acetyl-CoA <=> Acetoacetyl-CoA. 2 Acetyl-CoA <=> CoA + Acetoacetyl-CoA (R00238, EC 2.3.1.9). Catalysed by acetyl-CoA C-acetyltransferase: KI609_00875, KI609_03560, KI609_11680, KI609_13265, KI609_19795.
2) Acetoacetyl-CoA + Acetyl-CoA => (S)-3-Hydroxy-3-methylglutaryl-CoA. Reaction R01978. No gene is listed for this step.
3) (S)-3-Hydroxy-3-methylglutaryl-CoA => Acetoacetate + Acetyl-CoA. (S)-3-Hydroxy-3-methylglutaryl-CoA <=> Acetyl-CoA + Acetoacetate (R01360, EC 4.1.3.4). Catalysed by hydroxymethylglutaryl-CoA lyase: KI609_02525, KI609_08330, KI609_14595, KI609_19690.
4) Acetoacetate <=> (R)-3-Hydroxybutanoate. (R)-3-Hydroxybutanoate + NAD+ <=> Acetoacetate + NADH + H+ (R01361, EC 1.1.1.30). Catalysed by 3-hydroxybutyrate dehydrogenase: KI609_14655.
5) From the product of step 3: Acetoacetate => Acetone. Reaction R01366. No gene is listed for this step.

[Further reactions]
* 4-Aminobutanoate <=> Succinate semialdehyde. 4-Aminobutanoate + 2-Oxoglutarate <=> Succinate semialdehyde + L-Glutamate (R01648, EC 2.6.1.19). Catalysed by 5-aminovalerate/4-aminobutyrate aminotransferase: gabT (KI609_12960).
* Succinate semialdehyde => Succinate. Succinate semialdehyde + NAD+ + H2O <=> Succinate + NADH + H+ (R00713, EC 1.2.1.16). Catalysed by succinate-semialdehyde dehydrogenase / glutarate-semialdehyde dehydrogenase: KI609_08080, KI609_12985, KI609_19110.
* Succinate semialdehyde => Succinate. Succinate semialdehyde + NADP+ + H2O <=> Succinate + NADPH + H+ (R00714, EC 1.2.1.16, 1.2.1.79). Catalysed by succinate-semialdehyde dehydrogenase / glutarate-semialdehyde dehydrogenase: KI609_08080, KI609_12985, KI609_19110.
* Acetoacetate <=> Acetoacetyl-CoA. Succinyl-CoA + Acetoacetate <=> Succinate + Acetoacetyl-CoA (R00410, EC 2.8.3.5). Catalysed by 3-oxoacid CoA-transferase subunit A: KI609_13105; 3-oxoacid CoA-transferase subunit B: KI609_13100.
* Acetoacetate => Acetoacetyl-CoA. ATP + Acetoacetate + CoA <=> AMP + Diphosphate + Acetoacetyl-CoA (R01357, EC 6.2.1.16). Catalysed by acetoacetyl-CoA synthetase: KI609_00590, KI609_03825.
* Succinate <=> Fumarate. Quinone + Succinate <=> Hydroquinone + Fumarate (R02164, EC 1.3.5.1). Catalysed by succinate dehydrogenase flavoprotein subunit: KI609_16010; succinate dehydrogenase iron-sulfur subunit: KI609_16015; succinate dehydrogenase cytochrome b subunit: sdhC (KI609_16000); succinate dehydrogenase membrane anchor subunit: sdhD (KI609_16005).
* (R)-Malate <=> Pyruvate. (R)-Malate + NAD+ <=> Pyruvate + CO2 + NADH + H+ (R00215, EC 1.1.1.83). Catalysed by tartrate dehydrogenase/decarboxylase / D-malate dehydrogenase: KI609_14570, KI609_16415.
* Pyruvate => (S)-2-Acetolactate. (S)-2-Acetolactate + CO2 <=> 2 Pyruvate (R00226, EC 2.2.1.6). Catalysed by acetolactate synthase I/II/III large subunit: KI609_05330, KI609_06885, KI609_14100; acetolactate synthase I/III small subunit: ilvN (KI609_14095).
* Butanoyl-CoA => Crotonoyl-CoA. Butanoyl-CoA + FAD <=> FADH2 + Crotonoyl-CoA (R01175, EC 1.3.8.1). Catalysed by butyryl-CoA dehydrogenase: KI609_19775.
* Crotonoyl-CoA <=> (S)-3-Hydroxybutanoyl-CoA. (S)-3-Hydroxybutanoyl-CoA <=> Crotonoyl-CoA + H2O (R03026, EC 4.2.1.17). Catalysed by enoyl-CoA hydratase: KI609_04465.
* (S)-3-Hydroxybutanoyl-CoA <=> Acetoacetyl-CoA. (S)-3-Hydroxybutanoyl-CoA + NAD+ <=> Acetoacetyl-CoA + NADH + H+ (R01975, EC 1.1.1.35). Catalysed by 3-hydroxyacyl-CoA dehydrogenase: KI609_03465, KI609_11040, KI609_18875, KI609_19175.
* (S)-3-Hydroxybutanoyl-CoA <=> Acetoacetyl-CoA. (S)-3-Hydroxybutanoyl-CoA + NADP+ <=> Acetoacetyl-CoA + NADPH + H+ (R01976, EC 1.1.1.157). Catalysed by 3-hydroxybutyryl-CoA dehydrogenase: KI609_02860, KI609_13800.
* (R)-3-Hydroxybutanoyl-CoA <=> Acetoacetyl-CoA. (R)-3-Hydroxybutanoyl-CoA + NADP+ <=> Acetoacetyl-CoA + NADPH + H+ (R01977, EC 1.1.1.36). Catalysed by acetoacetyl-CoA reductase: phbB (KI609_11685).
* (R)-3-Hydroxybutanoyl-CoA <=> Poly-beta-hydroxybutyrate. n (R)-3-Hydroxybutanoyl-CoA <=> Poly-beta-hydroxybutyrate + n CoA (R04254, EC 2.3.1.304). Catalysed by poly[(R)-3-hydroxyalkanoate] polymerase subunit PhaC: phaC (KI609_11675), KI609_20805.
* Poly-beta-hydroxybutyrate <=> (R)-3-((R)-3-Hydroxybutanoyloxy)butanoate. Poly-beta-hydroxybutyrate + H2O <=> Poly[(R)-3-hydroxybutanoate]x + (R)-3-((R)-3-Hydroxybutanoyloxy)butanoate (R05118, EC 3.1.1.75). Catalysed by poly(3-hydroxybutyrate) depolymerase: phaZ (KI609_11730).
* 4-Hydroxybutanoic acid <=> Succinate semialdehyde. 4-Hydroxybutanoic acid + NAD+ <=> Succinate semialdehyde + NADH + H+ (R01644, EC 1.1.1.61). Catalysed by 4-hydroxybutyrate dehydrogenase: KI609_11230; 4-hydroxybutyrate dehydrogenase / sulfolactaldehyde 3-reductase: KI609_19130.
* Succinyl-CoA <=> Succinate. Succinyl-CoA + Acetate <=> Acetyl-CoA + Succinate (R10343, EC 2.8.3.18). Catalysed by succinyl-CoA:acetate CoA-transferase: KI609_00560.
